Organism: Cuspidothrix issatschenkoi CHARLIE-1. Proteins placed by automatic annotation (unreviewed entries).

Sub-pathway: L-valine from pyruvate
Step 1 of 4: acetolactate synthase (EC 2.2.1.6). Genes: CUN59_09810 (A0A2S6CUX6), ilvB (CUN59_09090, A0A2S6CV53)
  2 pyruvate + H(+) = (2S)-2-acetolactate + CO2 [RHEA:25249]
Step 2 of 4: ketol-acid reductoisomerase (NADP(+)) (EC 1.1.1.86); ketol-acid reductoisomerase [NAD(P)(+)] (EC 1.1.1.383). Genes: ilvC (CUN59_07585, A0A2S6CWE8)
  (2R)-2,3-dihydroxy-3-methylbutanoate + NADP(+) = (2S)-2-acetolactate + NADPH + H(+) [RHEA:22068]
  (2R,3R)-2,3-dihydroxy-3-methylpentanoate + NADP(+) = (S)-2-ethyl-2-hydroxy-3-oxobutanoate + NADPH + H(+) [RHEA:13493]
Step 3 of 4: dihydroxy-acid dehydratase (EC 4.2.1.9). Genes: ilvD (CUN59_18585, A0A2S6CQ72)
  (2R)-2,3-dihydroxy-3-methylbutanoate = 3-methyl-2-oxobutanoate + H2O [RHEA:24809]
  (2R,3R)-2,3-dihydroxy-3-methylpentanoate = (S)-3-methyl-2-oxopentanoate + H2O [RHEA:27694]

Pathway: L-valine biosynthesis (amino-acid biosynthesis) in Cuspidothrix issatschenkoi CHARLIE-1.
